L-lysine biosynthesis via DAP pathway in Metallosphaera cuprina Ar-4

Class: Amino-acid biosynthesis. Proteins placed by automatic annotation (unreviewed entries).

Sub-pathway: (S)-tetrahydrodipicolinate from L-aspartate
Step 1 of 4: aspartate kinase (EC 2.7.2.4). Genes: Mcup_0528 (F4G0L6)
  L-aspartate + ATP = 4-phospho-L-aspartate + ADP [RHEA:23776]
